# Phosphonate and phosphinate metabolism - Musca domestica (house fly)
KEGG pathway mde00440
Organism: Musca domestica (house fly) (Eukaryotes > Animals > Insects > Diptera)
The steps and any description are KEGG's general ones. This genome's genes are matched to them by orthology.
Class: Metabolism > Metabolism of other amino acids

Natural products containing carbon-phosphorous bonds, so-called C-P compounds, are derivatives of phosphonate and phosphinate with substitution of alkyl group for hydrogen of phosphorus-hydrogen bonds. C-P compounds have been found in many organisms, but only protists and bacteria, mostly Actinobacteria, have biosynthetic capacity. A common reaction in the biosynthetic pathway is C-P bond forming reaction from phosphoenolpyruvate (PEP) to phosphonopyruvate (PnPy) catalyzed by PEP phosphomutase. 2-Aminoethylphosphonate (AEP) is the most abundant C-P compound in the natural world. AEP derivatives include phosphonoprotein, phosphonoglycan, and phosphonolipid. Other known C-P compounds are bioactive substances used in medicine (antibiotics) and agriculture (herbicide) such as fosfomycin, FR-33289, rhizocticin, and bialaphos.

Reactions
2-Aminoethylphosphonate => CMP-2-aminoethylphosphonate. CTP + 2-Aminoethylphosphonate <=> Diphosphate + CMP-2-aminoethylphosphonate (R04247, EC 2.7.7.14). Catalysed by ethanolamine-phosphate cytidylyltransferase: Pect (101895775).
CMP-2-aminoethylphosphonate => Diacylglyceryl-2-aminoethylphosphonate. CMP-2-aminoethylphosphonate + 1,2-Diacyl-sn-glycerol <=> CMP + Diacylglyceryl-2-aminoethylphosphonate (R04920, EC 2.7.8.1). Catalysed by ethanolaminephosphotransferase: 101887427, 101890736, 131802013.
N-Trimethyl-2-aminoethylphosphonate => CMP-N-trimethyl-2-aminoethylphosphonate. CTP + N-Trimethyl-2-aminoethylphosphonate <=> Diphosphate + CMP-N-trimethyl-2-aminoethylphosphonate (R02590, EC 2.7.7.15). Catalysed by choline-phosphate cytidylyltransferase: 101889662.
